A KEGG organism pathway
Organism: Herbaspirillum seropedicae SmR1 (Prokaryotes > Bacteria > Betaproteobacteria > Herbaspirillum)
Genes are placed on KEGG's reference pathway by orthology. The organism may not use every step.

[Reactions]
L-Methionine => S-Adenosyl-L-methionine. Orthophosphate + Diphosphate + S-Adenosyl-L-methionine <=> ATP + L-Methionine + H2O (R00177, EC 2.5.1.6). Catalysed by S-adenosylmethionine synthetase: metK (Hsero_4290).
cis-beta-D-Glucosyl-2-hydroxycinnamate => cis-2-Hydroxycinnamate. cis-beta-D-Glucosyl-2-hydroxycinnamate + H2O <=> cis-2-Hydroxycinnamate + D-Glucose (R04998, EC 3.2.1.21). Catalysed by beta-glucosidase: bglX (Hsero_4783).
3-Dehydroshikimate => 3,5-Dehydroshikimate. 3-Dehydroshikimate + NADP+ <=> 3,5-Dehydroshikimate + NADPH + H+ (R12885, EC 1.1.1.25). Catalysed by shikimate dehydrogenase: aroE (Hsero_0401).

This pathway is Biosynthesis of various plant secondary metabolites - Herbaspirillum seropedicae SmR1.
KEGG pathway hse00999
Class: Metabolism > Biosynthesis of other secondary metabolites
